MapMan bin: RNA biosynthesis > transcriptional regulation > transcriptional repression > transcriptional co-repressor (ECAP)
Species: Aegilops tauschii
Database: MapMan bin assignment (PLAZA 5.0)
Identifier: 15.5.51.2
Parent bin: RNA biosynthesis > transcriptional regulation > transcriptional repression

Genes assigned to this bin (6):
- AET6Gv20773100
- AET2Gv20587900
- AET7Gv21229700
- AET5Gv20841300
- AET3Gv21026100
- AET7Gv20832300
